Ubiquinone biosynthesis in Aquamicrobium aerolatum DSM 21857

Class: Cofactor biosynthesis. Proteins placed by automatic annotation (unreviewed entries).

Member: 4-hydroxybenzoate polyprenyltransferase (EC 2.5.1.39). Genes: ubiA (SAMN03080618_00260, A0A1I3HM76)
  all-trans-octaprenyl diphosphate + 4-hydroxybenzoate = 4-hydroxy-3-(all-trans-octaprenyl)benzoate + diphosphate [RHEA:27782]
Member: 2-methoxy-6-polyprenyl-1,4-benzoquinol methylase (EC 2.1.1.201); demethylmenaquinone methyltransferase (EC 2.1.1.163). Genes: ubiE (SAMN03080618_01458, A0A1I3LG15)
  a 2-methoxy-6-(all-trans-polyprenyl)benzene-1,4-diol + S-adenosyl-L-methionine = a 5-methoxy-2-methyl-3-(all-trans-polyprenyl)benzene-1,4-diol + S-adenosyl-L-homocysteine + H(+) [RHEA:28286]
  a 2-demethylmenaquinol + S-adenosyl-L-methionine = a menaquinol + S-adenosyl-L-homocysteine + H(+) [RHEA:42640]
Member: 3-demethylubiquinol 3-O-methyltransferase (EC 2.1.1.64); 2-polyprenyl-6-hydroxyphenol methylase (EC 2.1.1.222). Genes: ubiG (SAMN03080618_03048, A0A1I3RIS4)
  a 3-demethylubiquinol + S-adenosyl-L-methionine = a ubiquinol + S-adenosyl-L-homocysteine + H(+) [RHEA:44380]
  a 3-(all-trans-polyprenyl)benzene-1,2-diol + S-adenosyl-L-methionine = a 2-methoxy-6-(all-trans-polyprenyl)phenol + S-adenosyl-L-homocysteine + H(+) [RHEA:31411]
Other members. Genes: SAMN03080618_00711 (A0A1I3IYW1), SAMN03080618_01457 (A0A1I3LG49), SAMN03080618_02312 (A0A1I3PEF7)
